Gut microbiome atlas model msp_0967: Glycine, serine and threonine metabolism
Organism: unclassified Sutterella (metagenomic species pangenome msp_0967)
17 reactions.
The model file names no subsystems; reactions are grouped by the subsystem or pathway that their identifiers have in BiGG, VMH, KEGG or MetaCyc, so a group may be only a fragment of its pathway.

- CoA + L-2-Amino-acetoacetate -> Acetyl-CoA + Glycine in the cytosol. Succinyl-CoA:glycine C-succinyl-transferase(decarboxylating) (EC 2.3.1.29, 2.3.1.37), no gene assigned.
- Glyoxalate + L-Serine <-> Glycine + Hydroxypyruvate in the cytosol. L-Serine:glyoxylate aminotransferase (EC 2.6.1.45), no gene assigned.
- Glycine + Acetaldehyde -> L-Threonine in the cytosol. L-Threonine acetaldehyde-lyase (EC 4.1.2.5), no gene assigned.
- NADH + H+ + Hydroxypyruvate -> NAD + Glycerate in the cytosol. D-Glycerate:NADP+ 2-oxidoreductase (EC 1.1.1.26, 1.1.1.29, 1.1.1.81), no gene assigned.
- NADPH + H+ + Hydroxypyruvate -> NADP + Glycerate in the cytosol. D-Glycerate:NADP+ 2-oxidoreductase (EC 1.1.1.79, 1.1.1.81), no gene assigned.
- ATP + L-Aspartate + H+ <-> ADP + 4-Phospho-L-aspartate in the cytosol. ATP:L-aspartate 4-phosphotransferase (EC 2.7.2.4), no gene assigned.
- NADP + Phosphate + L-Aspartate4-semialdehyde <-> NADPH + 4-Phospho-L-aspartate in the cytosol. L-Aspartate-4-semialdehyde:NADP+ oxidoreductase (phosphorylating) (EC 1.2.1.11), no gene assigned.
- H2O + phosphoserine -> Phosphate + L-Serine + H+ in the cytosol. L-O-Phosphoserine phosphohydrolase (EC 3.1.3.3), no gene assigned.
- L-Serine -> NH3 + Pyruvate in the cytosol. L-serine ammonia-lyase (EC 4.2.1.13, 4.3.1.15, 4.3.1.17, 4.3.1.19), no gene assigned.
- L-Serine + Indoleglycerol phosphate -> H2O + L-Tryptophan + Glyceraldehyde3-phosphate in the cytosol. L-Serine hydro-lyase (adding indoleglycerol-phosphate) (EC 4.2.1.20), no gene assigned.
- L-Serine + CDP-diacylglycerol -> CMP + H+ + ps_BS in the cytosol. CDPdiacylglycerol:L-serine 3-O-phosphatidyltransferase (EC 2.7.8.8), no gene assigned.
- H2O + Cystathionine <-> NH3 + L-Cysteine + 2-Oxobutyrate in the cytosol. L-Cystathionine Lysteine-lyase (deaminating) (EC 4.4.1.1), no gene assigned.
- H2O + O-Phospho-L-homoserine -> Phosphate + H+ + L-Threonine in the cytosol. O-Phospho-L-homoserine phospho-lyase (adding water) (EC 4.2.3.1, 4.2.99.2), no gene assigned.
- NADH + H+ + 3-Phosphonooxypyruvate -> NAD + 3-Phosphoglycerate in the cytosol. 3-Phospho-D-glycerate:NAD+ 2-oxidoreductase (EC 1.1.1.95), no gene assigned.
- H2O + NAD + Betaine aldehyde -> NADH + 2 H+ + BET in the cytosol. p-cumic alcohol:NAD+ oxidoreductase (EC 1.2.1.8), no gene assigned.
- H2O + NADP + Betaine aldehyde -> NADPH + 2 H+ + BET in the cytosol. p-Cumic alcohol:NADP+ oxidoreductase (EC 1.2.1.8), no gene assigned.
- L-Allothreonine -> Glycine + Acetaldehyde in the cytosol. L-Allothreonine acetaldehyde-lyase (EC 4.1.2.5), no gene assigned.